Other types of O-glycan biosynthesis - Nocardia arthritidis
KEGG pathway nah00514
Organism: Nocardia arthritidis (Prokaryotes > Bacteria > Actinomycetota > Nocardia)
Derived from the reference map by orthology, which does not show that the pathway is active here.
Only part of this genome's gene assignments is listed here.
Class: Metabolism > Glycan biosynthesis and metabolism

Reactions
  Dolichyl phosphate D-mannose + [Protein]-L-serine <=> Dolichyl phosphate + G13027 (R07620, EC 2.4.1.109). Catalysed by dolichyl-phosphate-mannose-protein mannosyltransferase: F5544_36370, F5544_39695.
